L-phenylalanine biosynthesis in Stutzerimonas kirkiae

Class: Amino-acid biosynthesis. Proteins placed by automatic annotation (unreviewed entries).

Sub-pathway: phenylpyruvate from prephenate
Step 1 of 1: prephenate dehydratase (EC 4.2.1.51); chorismate mutase (EC 5.4.99.5). Genes: DNJ96_09050 (A0A4Q9RAM6)
  prephenate + H(+) = 3-phenylpyruvate + CO2 + H2O [RHEA:21648]
  chorismate = prephenate [RHEA:13897]
